TRNA-queuosine biosynthesis in Noviluteimonas gilva

Class: tRNA modification. Proteins placed by automatic annotation (unreviewed entries).

Member: preQ1 synthase (EC 1.7.1.13). Genes: queF (GN331_02970, A0A7C9LFM2)
  7-aminomethyl-7-carbaguanine + 2 NADP(+) = 7-cyano-7-carbaguanine + 2 NADPH + 3 H(+) [RHEA:13409]
Member: tRNA-guanosine(34) preQ1 transglycosylase (EC 2.4.2.29). Genes: tgt (GN331_14400, A0A7C9I0B8)
  7-aminomethyl-7-carbaguanine + guanosine(34) in tRNA = 7-aminomethyl-7-carbaguanosine(34) in tRNA + guanine [RHEA:24104]
Member: S-adenosylmethionine:tRNA ribosyltransferase-isomerase (EC 2.4.99.17). Genes: queA (GN331_14405, A0A7C9HNK1)
  7-aminomethyl-7-carbaguanosine(34) in tRNA + S-adenosyl-L-methionine = epoxyqueuosine(34) in tRNA + adenine + L-methionine + 2 H(+) [RHEA:32155]
Member: epoxyqueuosine reductase (EC 1.17.99.6). Genes: queG (GN331_12815, A0A7C9MNA1)
  epoxyqueuosine(34) in tRNA + AH2 = queuosine(34) in tRNA + A + H2O [RHEA:32159]
